# Autophagy - other - Ricinus communis (castor bean)
KEGG pathway rcu04136
Organism: Ricinus communis (castor bean) (Eukaryotes > Plants > Eudicots > Spurge family)
The steps and any description are KEGG's general ones. This genome's genes are matched to them by orthology.
Class: Cellular Processes > Transport and catabolism

Autophagy is a degradative pathway for the removal of cytoplasmic materials in eukaryotic cells, and is characterized by the formation of a double-membrane structure called the autophagosome, either in a housekeeping capacity or during stress and senescence. The process of autophagy could be divided into several stages: induction, vesicle nucleation, elongation and closure, and fusion and digestion. Most essential autophagic machineries are conserved throughout eukaryotes (see map04140 for animals and map04138 for fungi). This map is for other eukaryotes including plants and protists, where autophagy related genes (ATGs) play similar roles in the life cycle. However, autophagy has been relatively less studied in lower eukaryotes.

Interactions and regulation (reference wiring, genes placed by orthology):
  8269356 [RAPTOR]/8284741 [RAPTOR] binds 8258060 [MTOR].
  8258060 [MTOR] binds 8289487 [MLST8].
  The complex of 8269356 [RAPTOR]/8284741 [RAPTOR] + 8258060 [MTOR] + 8289487 [MLST8] inhibits the complex of 8283884 [ULK2] + 8276848 [ATG13]/8275145 [ATG13] + 8265778 [ATG11] + 8267257 [ATG101] by phosphorylation.
  The complex of 8269356 [RAPTOR]/8284741 [RAPTOR] + 8258060 [MTOR] + 8289487 [MLST8] activates 8279084 [IGBP1].
  8279084 [IGBP1] activates 8258144 [PPP2C] group (8258144 [PPP2C], 8268090 [PPP2C], 8271539 [PPP2C], 8270352 [PPP2C]).
  8258144 [PPP2C] group inhibits the complex of 8283884 [ULK2] + 8276848 [ATG13]/8275145 [ATG13] + 8265778 [ATG11] + 8267257 [ATG101] by dephosphorylation.
  8283884 [ULK2] activates 8276848 [ATG13]/8275145 [ATG13].
  8276848 [ATG13]/8275145 [ATG13] binds 8267257 [ATG101] and 8265778 [ATG11].
  8265778 [ATG11] binds 8267257 [ATG101].
  8282588 [PIK3C3] activates 1-Phosphatidyl-D-myo-inositol by phosphorylation.
  8259725 [ATG10L] activates 8284658 [ATG12].
  8266511 [ATG5] binds 8284658 [ATG12].
  8278245 [ATG16L1] binds the complex of 8284658 [ATG12] + 8266511 [ATG5].
  The complex of 8278245 [ATG16L1] + 8284658 [ATG12] + 8266511 [ATG5] indirectly activates 8284190 [GABARAP] group (8284190 [GABARAP], 8276721 [GABARAP], 8261333 [GABARAP], 8265901 [GABARAP], 8276940 [GABARAP], 8283927 [GABARAP], 8265857 [GABARAP]).
  The complex of 8278245 [ATG16L1] + 8284658 [ATG12] + 8266511 [ATG5] activates 8289629 [ATG3].
  8289629 [ATG3] activates 8284190 [GABARAP] group.
  8285119 [ATG4] activates 8284190 [GABARAP] group.
  8285119 [ATG4] inhibits the complex of 8284190 [GABARAP] group + Phosphatidylethanolamine.
  8266798 [ATG7] activates 8284658 [ATG12] and 8284190 [GABARAP] group.

Genes:
  8269356: regulatory-associated protein of TOR 1 isoform X4 [K07204]
  8284741: regulatory-associated protein of TOR 1 isoform X1 [K07204]
  8258060: serine/threonine-protein kinase TOR isoform X1 [K07203; EC 2.7.11.1]
  8289487: target of rapamycin complex subunit LST8 isoform X1 [K08266]
  8283884: serine/threonine-protein kinase ATG1c isoform X1 [K08269; EC 2.7.11.1]
  8276848: autophagy-related protein 13a isoform X2 [K08331]
  8275145: autophagy-related protein 13b [K08331]
  8267257: autophagy-related protein 101 isoform X1 [K19730]
  8265778: autophagy-related protein 11 [K08330]
  8279084: PP2A regulatory subunit TAP46 [K17606]
  8258144: serine/threonine-protein phosphatase PP2A catalytic subunit [K04382; EC 3.1.3.16]
  8268090: serine/threonine-protein phosphatase PP2A-4 catalytic subunit [K04382; EC 3.1.3.16]
  8271539: serine/threonine-protein phosphatase PP2A-2 catalytic subunit [K04382; EC 3.1.3.16]
  8270352: serine/threonine-protein phosphatase PP2A catalytic subunit [K04382; EC 3.1.3.16]
  8277478: autophagy-related protein 9 [K17907]
  8275315: autophagy-related protein 2 isoform X2 [K17906]
  8258873: autophagy-related protein 18b isoform X3 [K17908]
  8263534: beclin-1-like protein [K08334]
  8282588: phosphatidylinositol 3-kinase, root isoform [K00914; EC 2.7.1.137]
  8265137: serine/threonine-protein kinase VPS15 [K08333; EC 2.7.11.1]
  8284658: ubiquitin-like protein ATG12 [K08336]
  8266511: autophagy protein 5 [K08339]
  8278245: autophagy-related protein 16 isoform X2 [K17890]
  8266798: ubiquitin-like modifier-activating enzyme atg7 isoform X1 [K08337]
  8259725: ubiquitin-like-conjugating enzyme ATG10 isoform X1 [K17888]
  8289629: autophagy-related protein 3 [K08343]
  8284190: autophagy-related protein 8C [K08341]
  8276721: autophagy-related protein 8C-like [K08341]
  8261333: autophagy-related protein 8i [K08341]
  8265901: autophagy-related protein 8i [K08341]
  8276940: autophagy-related protein 8f [K08341]
  8283927: autophagy-related protein 8C-like [K08341]
  8265857: autophagy-related protein 8f isoform X2 [K08341]
  8285119: cysteine protease ATG4 [K08342; EC 3.4.22.-]
